Pathway: nizatidine pharmacodynamics pathway
Species: Chinchilla lanigera
Database: Rat Genome Database Pathway Ontology annotations
Description: The pathway of nizatidine-target interaction and of the biochemical or physiological responses to drug. The drug is a histamine H2 receptor specific antagonist used for the treatment of various acid disorders. Genetic variations can cause differences in the response of the organism to the drug.
Identifier: PW:0001906
Parent terms: is a nizatidine drug pathway
Evidence codes: ISO sequence orthology

Genes annotated directly: ISO from SMPDB (9):
Atp4a Atp4b Ca1 Cckbr Chrm3 Clic2 Gast Hrh2 Slc26a3
